DNA replication in Sulfurimonas paralvinellae

Class: Genetic information processing. Proteins placed by automatic annotation (unreviewed entries).

Member: ribonucleoside-diphosphate reductase (EC 1.17.4.1). Genes: FM071_00055 (A0A7M1B7M8), FM071_10305 (A0A7M1BAC2)
  a 2'-deoxyribonucleoside 5'-diphosphate + [thioredoxin]-disulfide + H2O = a ribonucleoside 5'-diphosphate + [thioredoxin]-dithiol [RHEA:23252]
